Protoheme biosynthesis in Ruania alkalisoli

Class: Porphyrin-containing compound metabolism. Proteins placed by automatic annotation (unreviewed entries).

Member: coproporphyrin ferrochelatase (EC 4.99.1.9). Genes: cpfC (IM660_12725, A0A7M1SQ24)
  Fe-coproporphyrin III + 2 H(+) = coproporphyrin III + Fe(2+) [RHEA:49572]
